# RNA biosynthesis > RNA polymerase III-dependent transcription > TFIIIe transcription factor complex > component RPC31

Organism: Triticum turgidum
Source: MapMan bin assignment (PLAZA 5.0)

Genes assigned to this bin (2):
- TRITD2Bv1G067080
- TRITD2Av1G056000

Identifier: 15.4.5.3
Parent bin: RNA biosynthesis > RNA polymerase III-dependent transcription > TFIIIe transcription factor complex
